Tartrate degradation in Enhydrobacter aerosaccus

Class: Carbohydrate acid metabolism. Proteins placed by automatic annotation (unreviewed entries).

Sub-pathway: 2-hydroxy-3-oxosuccinate from L-tartrate
Step 1 of 1: tartrate dehydrogenase (EC 1.1.1.93); D-malate dehydrogenase (decarboxylating) (EC 1.1.1.83); tartrate decarboxylase (EC 4.1.1.73). Genes: SAMN02745126_01178 (A0A1T4KVC9)
  (2R,3R)-tartrate + NAD(+) = 2-hydroxy-3-oxosuccinate + NADH + H(+) [RHEA:15209]
  (2R,3S)-tartrate + NAD(+) = 2-hydroxy-3-oxosuccinate + NADH + H(+) [RHEA:16457]
  (R)-malate + NAD(+) = pyruvate + CO2 + NADH [RHEA:18365]
  tartrate + NAD(+) = 2-hydroxy-3-oxosuccinate + NADH + H(+) [RHEA:18853]
  (2R,3R)-tartrate + H(+) = (R)-glycerate + CO2 [RHEA:13317]
Step 1 of 1: tartrate dehydrogenase (EC 1.1.1.93); tartrate decarboxylase (EC 4.1.1.73); D-malate dehydrogenase (decarboxylating) (EC 1.1.1.83). Genes: SAMN02745126_00820 (A0A1T4K9B1)
  (2R,3S)-tartrate + NAD(+) = 2-hydroxy-3-oxosuccinate + NADH + H(+) [RHEA:16457]
  (2R,3R)-tartrate + H(+) = (R)-glycerate + CO2 [RHEA:13317]
  (R)-malate + NAD(+) = pyruvate + CO2 + NADH [RHEA:18365]
  tartrate + NAD(+) = 2-hydroxy-3-oxosuccinate + NADH + H(+) [RHEA:18853]
  (2R,3R)-tartrate + NAD(+) = 2-hydroxy-3-oxosuccinate + NADH + H(+) [RHEA:15209]
